Organism: Anthoceros agrestis
Source: MapMan bin assignment (PLAZA 5.0)

Genes assigned to this bin (1):
- AagrBONN_evm.TU.Sc2ySwM_344.4605

MapMan bin: Carbohydrate metabolism > sucrose metabolism > biosynthesis > cytosolic fructose-1,6-bisphosphatase
Identifier: 3.1.2.3
Parent bin: Carbohydrate metabolism > sucrose metabolism > biosynthesis
